Citrate cycle (TCA cycle) - Boseongicola sp. MH-Pat-all_autometa_1-3
KEGG pathway bosg00020
Organism: Boseongicola sp. MH-Pat-all_autometa_1-3 (Prokaryotes > Bacteria > Alphaproteobacteria > Boseongicola)
Genes are placed on KEGG's reference pathway by orthology. The organism may not use every step.
Only part of this genome's gene assignments is listed here.
Class: Metabolism > Carbohydrate metabolism

## Citrate cycle, second carbon oxidation, 2-oxoglutarate => oxaloacetate (module M00011, complete in this genome)
1. 2-Oxoglutarate + Enzyme N6-(lipoyl)lysine => [Dihydrolipoyllysine-residue succinyltransferase] S-succinyldihydrolipoyllysine. 2-Oxoglutarate + Thiamin diphosphate <=> 3-Carboxy-1-hydroxypropyl-ThPP + CO2 (R00621, EC 1.2.4.2). Catalysed by 2-oxoglutarate dehydrogenase E1 component: GKR98_08775. Then: 3-Carboxy-1-hydroxypropyl-ThPP + Enzyme N6-(lipoyl)lysine <=> [Dihydrolipoyllysine-residue succinyltransferase] S-succinyldihydrolipoyllysine + Thiamin diphosphate (R03316, EC 1.2.4.2). Catalysed by 2-oxoglutarate dehydrogenase E1 component: GKR98_08775. Alternatively: 2-Oxoglutarate + Enzyme N6-(lipoyl)lysine <=> [Dihydrolipoyllysine-residue succinyltransferase] S-succinyldihydrolipoyllysine + CO2 (R01700, EC 1.2.4.2). Catalysed by 2-oxoglutarate dehydrogenase E1 component: GKR98_08775.
2. [Dihydrolipoyllysine-residue succinyltransferase] S-succinyldihydrolipoyllysine <=> Succinyl-CoA + Enzyme N6-(dihydrolipoyl)lysine. Succinyl-CoA + Enzyme N6-(dihydrolipoyl)lysine <=> CoA + [Dihydrolipoyllysine-residue succinyltransferase] S-succinyldihydrolipoyllysine (R02570, EC 2.3.1.61). Catalysed by 2-oxoglutarate dehydrogenase E2 component (dihydrolipoamide succinyltransferase): odhB (GKR98_08780).
3. Enzyme N6-(dihydrolipoyl)lysine <=> Enzyme N6-(lipoyl)lysine. Enzyme N6-(dihydrolipoyl)lysine + NAD+ <=> Enzyme N6-(lipoyl)lysine + NADH + H+ (R07618, EC 1.8.1.4). Catalysed by dihydrolipoyl dehydrogenase: lpdA (GKR98_04250).
4. Succinyl-CoA <=> Succinate. ATP + Succinate + CoA <=> ADP + Orthophosphate + Succinyl-CoA (R00405, EC 6.2.1.5). Catalysed by succinyl-CoA synthetase alpha subunit: sucD (GKR98_08765); succinyl-CoA synthetase beta subunit: sucC (GKR98_08755).
5. Succinate <=> Fumarate. Quinone + Succinate <=> Hydroquinone + Fumarate (R02164, EC 1.3.5.1). Catalysed by succinate dehydrogenase flavoprotein subunit: GKR98_08700; succinate dehydrogenase iron-sulfur subunit: sdhB (GKR98_08680); succinate dehydrogenase cytochrome b subunit: sdhC (GKR98_08710); succinate dehydrogenase membrane anchor subunit: sdhD (GKR98_08705).
6. Fumarate <=> (S)-Malate. (S)-Malate <=> Fumarate + H2O (R01082, EC 4.2.1.2). Catalysed by fumarate hydratase, class II: fumC (GKR98_05675).
7. (S)-Malate <=> Oxaloacetate. (S)-Malate + NAD+ <=> Oxaloacetate + NADH + H+ (R00342, EC 1.1.1.37). Catalysed by malate dehydrogenase: mdh (GKR98_08740).

## Pyruvate oxidation, pyruvate => acetyl-CoA (module M00307, complete in this genome)
1. Pyruvate + Thiamin diphosphate => 2-(alpha-Hydroxyethyl)thiamine diphosphate. Pyruvate + Thiamin diphosphate <=> 2-(alpha-Hydroxyethyl)thiamine diphosphate + CO2 (R00014, EC 1.2.4.1). Catalysed by pyruvate dehydrogenase E1 component subunit alpha: pdhA (GKR98_13430); pyruvate dehydrogenase E1 component subunit beta: GKR98_13420.
2. 2-(alpha-Hydroxyethyl)thiamine diphosphate + Enzyme N6-(lipoyl)lysine <=> [Dihydrolipoyllysine-residue acetyltransferase] S-acetyldihydrolipoyllysine + Thiamin diphosphate (R03270, EC 1.2.4.1). Catalysed by pyruvate dehydrogenase E1 component subunit alpha: pdhA; pyruvate dehydrogenase E1 component subunit beta: GKR98_13420.
3. [Dihydrolipoyllysine-residue acetyltransferase] S-acetyldihydrolipoyllysine <=> Acetyl-CoA + Enzyme N6-(dihydrolipoyl)lysine. Acetyl-CoA + Enzyme N6-(dihydrolipoyl)lysine <=> CoA + [Dihydrolipoyllysine-residue acetyltransferase] S-acetyldihydrolipoyllysine (R02569, EC 2.3.1.12). Catalysed by pyruvate dehydrogenase E2 component (dihydrolipoyllysine-residue acetyltransferase): GKR98_13405.
  Alternative to steps 1-3: Pyruvate => Acetyl-CoA. Pyruvate + CoA + NAD+ <=> Acetyl-CoA + CO2 + NADH + H+ (R00209, EC 1.2.1.104). Catalysed by pyruvate dehydrogenase E1 component subunit alpha: pdhA; pyruvate dehydrogenase E1 component subunit beta: GKR98_13420; dihydrolipoyl dehydrogenase: lpdA; pyruvate dehydrogenase E2 component (dihydrolipoyllysine-residue acetyltransferase): GKR98_13405.
4. Enzyme N6-(dihydrolipoyl)lysine <=> Enzyme N6-(lipoyl)lysine. Reaction R07618 (lpdA), as in step 3 of module M00011.

## Citrate cycle, first carbon oxidation, oxaloacetate => 2-oxoglutarate (module M00010, complete in this genome)
1. Oxaloacetate + Acetyl-CoA <=> Citrate. Citrate + CoA <=> Acetyl-CoA + H2O + Oxaloacetate (R00351, EC 2.3.3.1). Catalysed by citrate synthase: gltA (GKR98_05395).
2. Citrate <=> Isocitrate. Citrate <=> cis-Aconitate + H2O (R01325, EC 4.2.1.3). Catalysed by aconitate hydratase A / 2-methylisocitrate dehydratase: acnA (GKR98_01495), acnA (GKR98_04000). Then: Isocitrate <=> cis-Aconitate + H2O (R01900, EC 4.2.1.3). Catalysed by aconitate hydratase A / 2-methylisocitrate dehydratase: acnA. Alternatively: Citrate <=> Isocitrate (R01324, EC 4.2.1.3). Catalysed by aconitate hydratase A / 2-methylisocitrate dehydratase: acnA.
3. Isocitrate => 2-Oxoglutarate. Reaction R01899 then R00268 or R00267 or R00709.

## Further reactions
  Oxaloacetate => Phosphoenolpyruvate. ATP + Oxaloacetate <=> ADP + Phosphoenolpyruvate + CO2 (R00341, EC 4.1.1.49). Catalysed by phosphoenolpyruvate carboxykinase (ATP): GKR98_15490.

## Modules complete in this genome
  Citrate cycle, first carbon oxidation, oxaloacetate => 2-oxoglutarate (M00010)
  Citrate cycle, second carbon oxidation, 2-oxoglutarate => oxaloacetate (M00011)
  Gluconeogenesis, oxaloacetate => fructose-6P (M00003)
  Pyruvate oxidation, pyruvate => acetyl-CoA (M00307)
